# Starch and sucrose metabolism - Paraburkholderia sp. SOS3
KEGG pathway para00500
Organism: Paraburkholderia sp. SOS3 (Prokaryotes > Bacteria > Betaproteobacteria > Paraburkholderia)
Projected from a reference pathway through KEGG orthologs, so not all of it need apply to this organism.
Only part of this genome's gene assignments is listed here.
Class: Metabolism > Carbohydrate metabolism

[Trehalose biosynthesis, D-glucose-1P => trehalose (module M00565, complete in this genome)]
1. D-Glucose 1-phosphate => ADP-glucose. ATP + D-Glucose 1-phosphate <=> Diphosphate + ADP-glucose (R00948, EC 2.7.7.27). Catalysed by glucose-1-phosphate adenylyltransferase: BTO02_13640.
2. ADP-glucose => Amylose. ADP-glucose + Amylose <=> ADP + Amylose (R02421, EC 2.4.1.21). Catalysed by starch synthase: BTO02_13645, BTO02_31135.
3. Amylose <=> Starch (R02110, EC 2.4.1.18). Catalysed by 1,4-alpha-glucan branching enzyme: BTO02_20395.
4. Starch => Maltodextrin. Starch + n H2O <=> (n+1) Maltodextrin (R11261, EC 3.2.1.68). Catalysed by isoamylase: BTO02_31140.
5. Maltodextrin <=> 1-alpha-D-[(1->4)-alpha-D-Glucosyl](n-1)-alpha-D-glucopyranoside (R01824, EC 5.4.99.15). Catalysed by (1->4)-alpha-D-glucan 1-alpha-D-glucosylmutase: BTO02_20420.
6. 1-alpha-D-[(1->4)-alpha-D-Glucosyl](n-1)-alpha-D-glucopyranoside => alpha,alpha-Trehalose. 1-alpha-D-[(1->4)-alpha-D-Glucosyl](n-1)-alpha-D-glucopyranoside + H2O <=> alpha,alpha-Trehalose + Maltodextrin (R11256, EC 3.2.1.141). Catalysed by maltooligosyltrehalose trehalohydrolase: BTO02_20410.

[Glycogen degradation, glycogen => glucose-6P (module M00855, partly present)]
1. Starch => D-Glucose 1-phosphate. Starch + Orthophosphate <=> Amylose + D-Glucose 1-phosphate (R02111, EC 2.4.1.1). Catalysed by glycogen phosphorylase: BTO02_25900, BTO02_32680; 4-alpha-glucanotransferase: BTO02_20415.
2. D-Glucose 1-phosphate <=> D-Glucose 6-phosphate (R08639, EC 5.4.2.2). Catalysed by phosphomannomutase / phosphoglucomutase: BTO02_07230.

[Further reactions]
- D-Glucose 1-phosphate => UDP-glucose. UTP + D-Glucose 1-phosphate <=> Diphosphate + UDP-glucose (R00289, EC 2.7.7.9). Catalysed by UTP--glucose-1-phosphate uridylyltransferase: BTO02_11900, BTO02_14705, BTO02_23260.
- D-Glucose => D-Glucose 6-phosphate. ATP + D-Glucose <=> ADP + D-Glucose 6-phosphate (R00299, EC 2.7.1.2). Catalysed by glucokinase: BTO02_05230.
- alpha,alpha-Trehalose => D-Glucose. alpha,alpha-Trehalose + H2O <=> 2 D-Glucose (R00010, EC 3.2.1.28). Catalysed by alpha,alpha-trehalase: treA (BTO02_30205).
- D-Glucose 6-phosphate <=> D-Fructose 6-phosphate (R00771, EC 5.3.1.9). Catalysed by glucose-6-phosphate isomerase: BTO02_12210.
- UDP-glucose + D-Glucose 6-phosphate => alpha,alpha'-Trehalose 6-phosphate. UDP-glucose + alpha-D-Glucose 6-phosphate <=> UDP + alpha,alpha'-Trehalose 6-phosphate (R02737, EC 2.4.1.15). Catalysed by trehalose 6-phosphate synthase: BTO02_08025, BTO02_12040.
- alpha,alpha'-Trehalose 6-phosphate => alpha,alpha-Trehalose. alpha,alpha'-Trehalose 6-phosphate + H2O <=> alpha,alpha-Trehalose + Orthophosphate (R02778, EC 3.1.3.12). Catalysed by trehalose 6-phosphate phosphatase: BTO02_15100.
- alpha-Maltose 1-phosphate => Amylose. alpha-Maltose 1-phosphate + Amylose(n) <=> Orthophosphate + Amylose(n+2) (R09994, EC 2.4.99.16). Catalysed by starch synthase (maltosyl-transferring): BTO02_20385.
- Cellobiose => D-Glucose. Cellobiose + H2O <=> 2 D-Glucose (R00306, EC 3.2.1.21). Catalysed by beta-glucosidase: BTO02_29095; beta-glucosidase: BTO02_28250.
- Cellodextrin => Cellobiose + D-Glucose. Cellodextrin + (n-2) H2O <=> (n-2) D-Glucose + Cellobiose (R02887, EC 3.2.1.21). Catalysed by beta-glucosidase: BTO02_29095; beta-glucosidase: BTO02_28250.
- Starch <=> Dextrin + Maltose (R02112, EC 3.2.1.1). Catalysed by maltose alpha-D-glucosyltransferase / alpha-amylase: BTO02_20390.
- Maltose <=> alpha,alpha-Trehalose (R01557, EC 5.4.99.16). Catalysed by maltose alpha-D-glucosyltransferase / alpha-amylase: BTO02_20390.
- Maltose => D-Glucose + Amylose. Amylose + n D-Glucose <=> n Maltose (R05196, EC 2.4.1.25). Catalysed by 4-alpha-glucanotransferase: BTO02_20415.
- Maltodextrin => Maltose. Maltodextrin + H2O <=> Maltose (R11262, EC 3.2.1.1). Catalysed by maltose alpha-D-glucosyltransferase / alpha-amylase: BTO02_20390.
- D-Fructose => D-Fructose 6-phosphate. ATP + D-Fructose <=> ADP + D-Fructose 6-phosphate (R00760, EC 2.7.1.4). Catalysed by fructokinase: BTO02_01870.
- UDP-glucose => Cellulose. UDP-glucose + Cellulose <=> UDP + Cellulose (R02889, EC 2.4.1.12). Catalysed by cellulose synthase (UDP-forming): BTO02_30025.
- beta-D-Glucoside => D-Glucose. beta-D-Glucoside + H2O <=> D-Glucose + ROH (R03527, EC 3.2.1.21). Catalysed by beta-glucosidase: BTO02_29095; beta-glucosidase: BTO02_28250.

[Modules complete in this genome]
- Trehalose biosynthesis, D-glucose-1P => trehalose (M00565)
- Glycogen biosynthesis, glucose-1P => glycogen/starch (M00854)
